Gut microbiome atlas model msp_0855: Streptomycin biosynthesis
Organism: unclassified Oscillospiraceae (metagenomic species pangenome msp_0855)
5 reactions.
The model file names no subsystems; reactions are grouped by the subsystem or pathway that their identifiers have in BiGG, VMH, KEGG or MetaCyc, so a group may be only a fragment of its pathway.

reaction | equation | compartment | EC | gene rule | PMID
rxn00216: ATP:D-glucose 6-phosphotransferase | ATP + D-Glucose -> ADP + D-glucose-6-phosphate | cytosol | 2.7.1.1, 2.7.1.2 | - | -
rxn00879: myo-Inositol:NAD+ 2-oxidoreductase | NADH + H+ + 2-Inosose -> NAD + L-Inositol | cytosol | 1.1.1.18 | - | -
rxn00883: 1D-myo-Inositol 3-phosphate phosphahydrolase | H2O + Inositol 3-phosphate -> Phosphate + H+ + L-Inositol | cytosol | 3.1.3.25 | - | -
rxn02000: dTDP-4-dehydro-6-deoxy-D-glucose 3,5-epimerase | dTDP-4-oxo-6-deoxy-D-glucose <-> dTDP-4-oxo-L-rhamnose | cytosol | 5.1.3.13 | - | -
rxn02003: dTDP-6-deoxy-L-mannose:NADP+ 4-oxidoreductase | NADPH + H+ + dTDP-4-oxo-L-rhamnose -> NADP + dTDP-rhamnose | cytosol | 1.1.1.133 | - | -